Protein processing in endoplasmic reticulum - Salvia hispanica (chia)
KEGG pathway shis04141
Organism: Salvia hispanica (chia) (Eukaryotes > Plants > Eudicots > Mint family)
The steps and any description are KEGG's general ones. This genome's genes are matched to them by orthology.
Class: Genetic Information Processing > Folding, sorting and degradation

The endoplasmic reticulum (ER) is a subcellular organelle where proteins are folded with the help of lumenal chaperones. Newly synthesized peptides enter the ER via the sec61 pore and are glycosylated. Correctly folded proteins are packaged into transport vesicles that shuttle them to the Golgi complex. Misfolded proteins are retained within the ER lumen in complex with molecular chaperones. Proteins that are terminally misfolded bind to BiP and are directed toward degradation through the proteasome in a process called ER-associated degradation (ERAD). Accumulation of misfolded proteins in the ER causes ER stress and activates a signaling pathway called the unfolded protein response (UPR). In certain severe situations, however, the protective mechanisms activated by the UPR are not sufficient to restore normal ER function and cells die by apoptosis.

## Interactions and regulation (reference wiring, genes placed by orthology)
* Key: -> activation, -| inhibition, => induced expression, =| repressed expression, --- binding, -+- dissociation, ..> indirect effect, -/- lost interaction, ... state change.
* 125204826 [SEC13] group (125204826 [SEC13], 125208381 [SEC13], 125203719 [SEC13], 125193904 [SEC31], 125220450 [SEC31]) --- 125200555 [SEC23] group (125200555 [SEC23], 125220663 [SEC23], 125201115 [SEC23], 125188189 [SEC24], 125208411 [SEC24], 125196116 [SEC24], 125218467 [SEC24], 125201075 [SEC24], 125202542 [SEC24]); 125217933 [SAR1] group (125217933 [SAR1], 125207365 [SAR1], 125207959 [SAR1], 125209549 [SAR1], 125198025 [SAR1], 125223084 [SAR1])
* 125209384 [PREB]/125211478 [PREB]/125213646 [PREB] -> 125217933 [SAR1] group
* ERO1/125216417 [ERO1L] -> PDIL5-2 group (PDIL5-2, 125190917 [PDIA1], 125205975 [PDIA1], 125193383 [PDIA1], 125206914 [PDIA1], 125208679 [PDIA1], 125208980 [PDIA1], 125218414 [PDIA6], 125208362 [PDIA6], 125196162 [PDIA6], 125210429 [PDIA6], 125224037 [PDIA6])
* 125186857 [BCAP31] group (125186857 [BCAP31], 125187476 [BCAP31], 125188031 [BCAP31], 125219707 [BCAP31], 125201028 [BCAP31], 125214161 [BCAP31]) --- the complex of 125186508 [SSR1] group (125186508 [SSR1], 125213319 [SSR1], 125190468 [SSR2], 125201897 [SSR2]) + SCY1 group (SCY1, 125208113 [SEC61A], 125195994 [SEC61A], 125201621 [SEC61A], 125213643 [SEC61A], 125213644 [SEC61A], 125187039 [SEC61B], 125224504 [SEC61B], 125218333 [SEC61B], 125194338 [SEC61B], 125200290 [SEC61B], 125187429 [SEC61G], 125210097 [SEC61G], 125211418 [SEC61G], 125211438 [SEC61G])
* PUX2 group (PUX2, 125196909 [UBXN1_4], 125223449 [UBXN1_4], 125186136 [NSFL1C], 125216727 [NSFL1C], 125193914 [NSFL1C], 125202579 [NSFL1C]) --- 125188498 [VCP] group (125188498 [VCP], 125205759 [VCP], 125213049 [VCP], 125213547 [VCP], 125222205 [VCP], 125223892 [VCP])
* 125190693 [NPLOC4]/125202685 [NPLOC4] --- 125188498 [VCP] group; 125190087 [UFD1] group (125190087 [UFD1], 125190819 [UFD1], 125200451 [UFD1], 125221448 [UFD1])

## Genes
* SCY1 (125193459): preprotein translocase subunit SCY1, chloroplastic-like [K10956]
* 125208113: protein transport protein Sec61 subunit alpha-like [K10956]
* 125195994: protein transport protein Sec61 subunit alpha-like [K10956]
* 125201621: protein transport protein Sec61 subunit alpha-like [K10956]
* 125213643: protein transport protein Sec61 subunit alpha-like [K10956]
* 125213644: protein transport protein Sec61 subunit alpha-like [K10956]
* 125187039: protein transport protein Sec61 subunit beta [K09481]
* 125224504: protein transport protein Sec61 subunit beta-like [K09481]
* 125218333: protein transport protein Sec61 subunit beta-like [K09481]
* 125194338: protein transport protein Sec61 subunit beta-like [K09481]
* 125200290: protein transport protein Sec61 subunit beta-like [K09481]
* 125187429: protein transport protein Sec61 subunit gamma-1-like [K07342]
* 125210097: protein transport protein Sec61 subunit gamma-1 [K07342]
* 125211418: protein transport protein Sec61 subunit gamma-1 [K07342]
* 125211438: protein transport protein Sec61 subunit gamma-1 [K07342]
* 125200778: uncharacterized protein LOC125200778 isoform X1 [K12275]
* 125221879: uncharacterized protein LOC125221879 [K12275]
* 125207149: dnaJ protein ERDJ2-like [K09540]
* 125219755: dnaJ protein ERDJ2-like isoform X1 [K09540]
* 125213661: dnaJ protein ERDJ2A-like [K09540]
* 125201168: dolichyl-diphosphooligosaccharide--protein glycosyltransferase subunit 1A-like [K12666]
* 125202188: dolichyl-diphosphooligosaccharide--protein glycosyltransferase subunit 1B [K12666]
* 125223150: dolichyl-diphosphooligosaccharide--protein glycosyltransferase subunit 1A-like isoform X1 [K12666]
* 125218646: dolichyl-diphosphooligosaccharide--protein glycosyltransferase subunit 2-like [K12667]
* 125209069: dolichyl-diphosphooligosaccharide--protein glycosyltransferase subunit DAD1 [K12668]
* 125211906: dolichyl-diphosphooligosaccharide--protein glycosyltransferase subunit DAD1-like [K12668]
* 125213123: dolichyl-diphosphooligosaccharide--protein glycosyltransferase 48 kDa subunit-like [K12670]
* STT3B (125196228): dolichyl-diphosphooligosaccharide--protein glycosyltransferase subunit STT3B [K07151; EC 2.4.99.18]
* 125215391: dolichyl-diphosphooligosaccharide--protein glycosyltransferase subunit STT3A [K07151; EC 2.4.99.18]
* 125192261: probable dolichyl-diphosphooligosaccharide--protein glycosyltransferase subunit 3B [K19478]
* 125215282: probable dolichyl-diphosphooligosaccharide--protein glycosyltransferase subunit 3B [K19478]
* 125203416: putative oligosaccharyltransferase complex subunit CG9662 [K26501]
* 125193506: transmembrane protein 258 [K26502]
* 125211840: mannosyl-oligosaccharide glucosidase GCS1-like isoform X1 [K01228; EC 3.2.1.106]
* 125214027: heat shock 70 kDa protein 17 [K09486]
* 125204741: luminal-binding protein 4-like [K09490; EC 5.6.1.10]
* 125212894: luminal-binding protein 5-like [K09490; EC 5.6.1.10]
* 125213346: luminal-binding protein 4 [K09490; EC 5.6.1.10]
* 125210818: dnaJ protein ERDJ3B [K09517]
* 125223203: dnaJ protein ERDJ3B-like [K09517]
* 125185406: dnaJ protein P58IPK homolog [K09523]
* 125194597: dnaJ protein P58IPK homolog [K09523]
* 125203952: dnaJ protein P58IPK homolog [K09523]
* 125205882: heat shock protein 90-5, chloroplastic-like [K09487]
* SHD (125221918): endoplasmin homolog isoform X1 [K09487]
* 125213515: heat shock protein 90-5, chloroplastic-like [K09487]
* HSP89.1 (125214606): heat shock protein 90-6, mitochondrial [K09487]
* 125223601: heat shock protein 90-6, mitochondrial-like [K09487]
* 125206026: LOW QUALITY PROTEIN: probable glucan 1,3-alpha-glucosidase [K05546; EC 3.2.1.207]
* RSW3 (125208624): probable glucan 1,3-alpha-glucosidase [K05546; EC 3.2.1.207]
* PSL4 (125201235): glucosidase 2 subunit beta [K08288]
* CNX1 (125188338): calnexin homolog [K08054]
* 125197225: calnexin homolog 1-like [K08054]
* 125205030: calreticulin-3 [K08057]
* 125197133: calreticulin-like [K08057]
* 125222140: calreticulin-like [K08057]
* MNS1 (125206083): mannosyl-oligosaccharide 1,2-alpha-mannosidase MNS1-like [K01230; EC 3.2.1.113]
* MNS3 (125194497): mannosyl-oligosaccharide 1,2-alpha-mannosidase MNS3 [K23741; EC 3.2.1.209]
* 125209384: SEC12-like protein 2 [K14003]
* 125211478: SEC12-like protein 1 [K14003]
* 125213646: SEC12-like protein 1 [K14003]
* 125217933: GTP-binding protein SAR1A-like [K07953; EC 3.6.5.-]
* 125207365: GTP-binding protein SAR1A-like [K07953; EC 3.6.5.-]
* 125207959: GTP-binding protein SAR1A-like [K07953; EC 3.6.5.-]
* 125209549: GTP-binding protein SAR1A-like [K07953; EC 3.6.5.-]
* 125198025: GTP-binding protein SAR1A [K07953; EC 3.6.5.-]
* 125223084: GTP-binding protein SAR1A-like [K07953; EC 3.6.5.-]
* 125204826: protein transport protein SEC13 homolog B-like [K14004]
* 125208381: protein transport protein SEC13 homolog B-like [K14004]
* 125203719: protein transport protein SEC13 homolog B-like [K14004]
* 125193904: protein transport protein SEC31 homolog B isoform X1 [K14005]
* 125220450: protein transport protein SEC31 homolog B-like [K14005]
* 125200555: protein transport protein SEC23-like [K14006]
* 125220663: protein transport protein SEC23-like [K14006]
* 125201115: protein transport protein SEC23 [K14006]
* 125188189: protein transport protein Sec24-like At4g32640 isoform X1 [K14007]
* 125208411: protein transport protein Sec24-like At3g07100 [K14007]
* 125196116: protein transport protein Sec24-like At4g32640 [K14007]
* 125218467: protein transport protein Sec24-like At3g07100 isoform X1 [K14007]
* 125201075: protein transport protein Sec24-like At3g07100 isoform X1 [K14007]
* 125202542: protein transport protein Sec24-like At4g32640 [K14007]
* EBS1 (125213781): UDP-glucose:glycoprotein glucosyltransferase isoform X1 [K11718; EC 2.4.1.-]
* 125215541: alpha-mannosidase I MNS5 isoform X1 [K10084]
* 125197125: alpha-mannosidase I MNS4 isoform X1 [K10085]
* 125190917: protein disulfide isomerase-like 1-4 [K09580; EC 5.3.4.1]
* 125205975: protein disulfide-isomerase-like [K09580; EC 5.3.4.1]
* PDIL5-2 (125206043): protein disulfide isomerase-like 5-2 [K09580; EC 5.3.4.1]
* 125193383: protein disulfide isomerase-like 5-2 isoform X1 [K09580; EC 5.3.4.1]
* 125206914: protein disulfide isomerase-like 1-6 [K09580; EC 5.3.4.1]
* 125208679: protein disulfide-isomerase-like [K09580; EC 5.3.4.1]
* 125208980: protein disulfide isomerase-like 1-4 [K09580; EC 5.3.4.1]
* 125218414: probable protein disulfide-isomerase A6 [K09584; EC 5.3.4.1]
* 125208362: probable protein disulfide-isomerase A6 [K09584; EC 5.3.4.1]
* 125196162: protein disulfide isomerase-like 2-3 [K09584; EC 5.3.4.1]
* 125210429: protein disulfide isomerase-like 2-3 [K09584; EC 5.3.4.1]
* 125224037: protein disulfide-isomerase like 2-1-like [K09584; EC 5.3.4.1]
* 125216417: endoplasmic reticulum oxidoreductin-1-like isoform X1 [K10950; EC 1.8.4.-]
* ERO1 (125209104): endoplasmic reticulum oxidoreductin-1 isoform X1 [K10950; EC 1.8.4.-]
* OS9 (125192182): protein OS-9 homolog [K10088]
* 125186508: translocon-associated protein subunit alpha-like [K13249]
* 125213319: translocon-associated protein subunit alpha-like [K13249]
* 125190468: translocon-associated protein subunit beta-like [K13250]
* 125201897: translocon-associated protein subunit beta isoform X1 [K13250]
* 125186857: B-cell receptor-associated protein 31-like [K14009]
* 125187476: B-cell receptor-associated protein 31-like [K14009]
* 125188031: B-cell receptor-associated protein 31-like [K14009]
* 125219707: B-cell receptor-associated protein 31-like [K14009]
* 125201028: B-cell receptor-associated protein 31-like [K14009]
* 125214161: uncharacterized protein LOC125214161 [K14009]
* DER1 (125192117): derlin-1 [K13989]
* 125208111: derlin-1-like [K13989]
* 125200847: derlin-2.2-like [K13989]
* 125196909: UBX domain-containing protein 1 [K24348]
* 125223449: plant UBX domain-containing protein 11 isoform X1 [K24348]
* PUX2 (125223259): plant UBX domain-containing protein 2 [K14011]
* 125186136: plant UBX domain-containing protein 4-like [K14012]
* 125216727: plant UBX domain-containing protein 4-like [K14012]
* 125193914: plant UBX domain-containing protein 4-like [K14012]
* 125202579: plant UBX domain-containing protein 4-like [K14012]
* 125188498: cell division cycle protein 48 homolog [K13525]
* 125205759: cell division control protein 48 homolog E [K13525]
* 125213049: cell division cycle protein 48 homolog [K13525]
* 125213547: cell division control protein 48 homolog E-like [K13525]
* 125222205: cell division control protein 48 homolog E-like [K13525]
* 125223892: cell division control protein 48 homolog E-like [K13525]
* 125190693: LOW QUALITY PROTEIN: NPL4-like protein 1 [K14015]
* 125202685: NPL4-like protein 1 [K14015]
* 125190087: ubiquitin recognition factor in ER-associated degradation protein 1-like [K14016]
* 125190819: ubiquitin fusion degradation protein 1 homolog [K14016]
* 125200451: ubiquitin fusion degradation protein 1 homolog [K14016]
* 125221448: ubiquitin recognition factor in ER-associated degradation protein 1-like [K14016]
* 125185382: heat shock 70 kDa protein 4-like [K03283]
* 125186139: heat shock cognate 70 kDa protein-like [K03283]
* 125186771: heat shock cognate 70 kDa protein-like [K03283]
* 125224369: heat shock cognate 70 kDa protein-like [K03283]
* 125224378: heat shock cognate 70 kDa protein-like [K03283]
* 125224385: heat shock cognate 70 kDa protein-like [K03283]
* 125224395: heat shock cognate 70 kDa protein-like [K03283]
* 125224425: heat shock cognate 70 kDa protein-like [K03283]
* 125224434: heat shock cognate 70 kDa protein-like [K03283]
* 125224529: heat shock cognate 70 kDa protein-like [K03283]
* 125224538: heat shock cognate 70 kDa protein-like [K03283]
* 125224546: heat shock cognate 70 kDa protein-like [K03283]
* 125192360: stromal 70 kDa heat shock-related protein, chloroplastic [K03283]
* 125192704: heat shock cognate 70 kDa protein 2-like isoform X1 [K03283]
* 125207815: heat shock 70 kDa protein 18-like [K03283]
* 125207823: heat shock cognate 70 kDa protein 2-like [K03283]
* 125207851: heat shock cognate 70 kDa protein 2 [K03283]
* 125207862: heat shock cognate 70 kDa protein 2-like [K03283]
* 125207872: heat shock 70 kDa protein 18-like isoform X1 [K03283]
* 125207888: heat shock cognate 70 kDa protein-like [K03283]
* 125207896: heat shock cognate 70 kDa protein-like [K03283]
* 125207907: heat shock cognate 70 kDa protein-like [K03283]
* 125207975: heat shock cognate 70 kDa protein-like isoform X1 [K03283]
* 125209321: heat shock cognate 70 kDa protein-like [K03283]
* 125210224: heat shock cognate 70 kDa protein-like [K03283]
* 125197398: heat shock cognate 70 kDa protein 2-like [K03283]
* 125211549: heat shock cognate 70 kDa protein-like [K03283]
* 125212005: heat shock cognate 70 kDa protein 2-like [K03283]
* 125201091: stromal 70 kDa heat shock-related protein, chloroplastic-like [K03283]
* 125201187: heat shock 70 kDa protein 1-like [K03283]
* 125213081: heat shock cognate 70 kDa protein-like [K03283]
* 125221579: heat shock cognate 70 kDa protein 2-like [K03283]
* 125221652: stromal 70 kDa heat shock-related protein, chloroplastic-like [K03283]
* 125201478: heat shock cognate 70 kDa protein-like [K03283]
* 125201580: heat shock cognate 70 kDa protein-like [K03283]
* 125201673: heat shock cognate 70 kDa protein-like isoform X1 [K03283]
* 125222137: heat shock cognate 70 kDa protein-like [K03283]
* 125202100: heat shock cognate 70 kDa protein-like [K03283]
* 125214275: heat shock cognate 70 kDa protein 2-like [K03283]
* 125222867: heat shock 70 kDa protein 6, chloroplastic-like [K03283]
* 125203362: heat shock cognate 70 kDa protein 2-like [K03283]
* 125224170: heat shock cognate 70 kDa protein-like [K03283]
* 125224335: heat shock cognate 70 kDa protein-like [K03283]
* 125224359: heat shock cognate 70 kDa protein-like [K03283]
* 125187930: dnaJ protein homolog [K09503]
* 125219325: dnaJ protein homolog [K09503]
* 125200601: dnaJ protein homolog [K09503]
* 125195822: chaperone protein dnaJ 49 isoform X1 [K09518]
* 125195840: chaperone protein dnaJ 49-like [K09518]
* 125223187: chaperone protein dnaJ 49-like [K09518]
* 125192190: heat shock cognate protein 80-like [K04079]
* 125192808: heat shock cognate protein 80 [K04079]
* 125213220: heat shock cognate protein 80-like [K04079]
* HSP90.1 (125214636): heat shock protein 83 [K04079]
* 125207249: hsp70 nucleotide exchange factor FES1-like [K09562]
* 125207887: hsp70 nucleotide exchange factor FES1 [K09562]
* 125222476: hsp70 nucleotide exchange factor fes1-like [K09562]
* 125185212: 18.1 kDa class I heat shock protein-like [K13993]
* 125186994: 15.4 kDa class V heat shock protein [K13993]
* 125190101: 26.5 kDa heat shock protein, mitochondrial [K13993]
* 125191212: 18.1 kDa class I heat shock protein-like [K13993]
* 125191826: class I heat shock protein-like [K13993]
* 125216444: 17.3 kDa class II heat shock protein-like [K13993]
* 125217710: 17.8 kDa class I heat shock protein-like [K13993]
* 125207125: small heat shock protein, chloroplastic-like [K13993]
* 125207139: 17.4 kDa class III heat shock protein [K13993]
* 125207298: heat shock 22 kDa protein, mitochondrial-like [K13993]
* 125196566: 21.9 kDa heat shock protein-like [K13993]
* 125199513: 17.3 kDa class I heat shock protein-like [K13993]
* 125211698: class I heat shock protein-like [K13993]
* 125200663: 17.3 kDa class I heat shock protein-like [K13993]
* HSP21 (125212351): small heat shock protein, chloroplastic [K13993]
* 125200967: 17.3 kDa class I heat shock protein-like [K13993]
* 125201196: 17.3 kDa class I heat shock protein-like [K13993]
* 125201210: 17.8 kDa class I heat shock protein-like [K13993]
* 125201298: 17.8 kDa class I heat shock protein-like [K13993]
* 125221963: 18.2 kDa class I heat shock protein-like [K13993]
* 125201582: 17.8 kDa class I heat shock protein-like [K13993]
* 125201765: 18.2 kDa class I heat shock protein-like [K13993]
* 125202229: uncharacterized protein LOC125202229 isoform X1 [K13993]
* 125202274: 18.2 kDa class I heat shock protein-like [K13993]
* 125202275: 18.2 kDa class I heat shock protein-like [K13993]
* 125202276: 17.8 kDa class I heat shock protein-like [K13993]
* 125202278: 17.6 kDa class I heat shock protein-like [K13993]
* 125202283: class I heat shock protein-like [K13993]
* 125214500: 17.3 kDa class II heat shock protein-like [K13993]
* 125202750: 17.8 kDa class I heat shock protein-like [K13993]
* 125204044: 18.1 kDa class I heat shock protein-like [K13993]
* 125215231: 15.7 kDa heat shock protein, peroxisomal-like [K13993]
* 125223835: 16.9 kDa class I heat shock protein 1-like [K13993]
* 125223852: 18.1 kDa class I heat shock protein-like [K13993]
* 125188727: phospholipase A-2-activating protein isoform X1 [K14018]
* 125186020: ubiquitin receptor RAD23d-like [K10839]
* RAD23A (125186506): ubiquitin receptor RAD23b [K10839]
* 125207112: ubiquitin receptor RAD23d-like [K10839]
* 125210623: ubiquitin receptor RAD23d-like [K10839]
* 125197113: ubiquitin receptor RAD23b-like isoform X1 [K10839]
* 125200767: ubiquitin receptor RAD23d-like isoform X1 [K10839]
* 125214276: ubiquitin receptor RAD23c-like [K10839]
* 125186527: ubiquitin domain-containing protein DSK2b-like isoform X1 [K04523]
* 125195857: ubiquitin domain-containing protein DSK2b-like [K04523]
* 125210577: ubiquitin domain-containing protein DSK2a-like [K04523]
* PNG1 (125190104): peptide-N(4)-(N-acetyl-beta- glucosaminyl)asparagine amidase [K01456; EC 3.5.1.52]
* 125223096: ataxin-3 homolog [K11863; EC 3.4.22.-]
* 125205118: probable ubiquitin conjugation factor E4 [K10597; EC 2.3.2.27]
* 125199523: eukaryotic translation initiation factor 2 subunit alpha homolog [K03237]
* 125220482: eukaryotic translation initiation factor 2 subunit alpha homolog [K03237]
* 125222995: eukaryotic translation initiation factor 2 subunit alpha homolog [K03237]
* S1P (125213987): subtilisin-like protease SBT6.1 isoform X1 [K08653; EC 3.4.21.112]
* 125192486: membrane-bound transcription factor site-2 protease homolog isoform X1 [K07765; EC 3.4.24.85]
* 125200893: serine/threonine-protein kinase/endoribonuclease IRE1a-like isoform X1 [K08852; EC 2.7.11.1, 3.1.26.-]
* 125196014: probable E3 ubiquitin ligase SUD1 isoform X1 [K10661; EC 2.3.2.27]
* 125222498: probable E3 ubiquitin ligase SUD1 [K10661; EC 2.3.2.27]
* 125205278: ubiquitin-conjugating enzyme E2 32-like [K10578; EC 2.3.2.23]
* UBC32 (125192543): ubiquitin-conjugating enzyme E2 32 [K10578; EC 2.3.2.23]
* 125203242: probable ubiquitin-conjugating enzyme E2 33 [K04554; EC 2.3.2.23]
* 125203302: ubiquitin-conjugating enzyme E2 34-like [K04554; EC 2.3.2.23]
* 125215714: ubiquitin-conjugating enzyme E2 7 [K10575; EC 2.3.2.23]
* 125204350: ERAD-associated E3 ubiquitin-protein ligase HRD1B-like [K10601; EC 2.3.2.27]
* 125207913: ERAD-associated E3 ubiquitin-protein ligase HRD1B-like isoform X1 [K10601; EC 2.3.2.27]
* 125185331: E3 ubiquitin-protein ligase RNF185-like [K10666; EC 2.3.2.27]
* 125190201: uncharacterized protein LOC125190201 isoform X1 [K10666; EC 2.3.2.27]
* 125192167: E3 ubiquitin-protein ligase RNF185-like isoform X1 [K10666; EC 2.3.2.27]
* 125195121: E3 ubiquitin-protein ligase RNF5-like [K10666; EC 2.3.2.27]
* 125208262: E3 ubiquitin-protein ligase RNF5-like [K10666; EC 2.3.2.27]
* 125210972: E3 ubiquitin-protein ligase RMA1H1-like [K10666; EC 2.3.2.27]
* 125197014: E3 ubiquitin-protein ligase RMA1H1-like [K10666; EC 2.3.2.27]
* 125211470: E3 ubiquitin-protein ligase RMA1H1-like [K10666; EC 2.3.2.27]
* 125198676: E3 ubiquitin-protein ligase RMA1H1-like [K10666; EC 2.3.2.27]
* 125214612: uncharacterized protein LOC125214612 [K10666; EC 2.3.2.27]
* 125196711: E3 ubiquitin-protein ligase RMA1H1-like isoform X1 [K10666; EC 2.3.2.27]
* 125188789: ERAD-associated E3 ubiquitin-protein ligase component HRD3A-like [K14026]
* 125207252: E3 ubiquitin protein ligase RIN2-like [K10636; EC 2.3.2.36]
* 125208963: E3 ubiquitin protein ligase RIN2-like [K10636; EC 2.3.2.36]
* CHIP (125210617): E3 ubiquitin-protein ligase CHIP isoform X1 [K09561; EC 2.3.2.27]
* 125215271: E3 ubiquitin-protein ligase CHIP-like [K09561; EC 2.3.2.27]
* 125186466: ubiquitin-conjugating enzyme E2-17 kDa-like [K06689; EC 2.3.2.23]
* 125197848: ubiquitin-conjugating enzyme E2 28-like [K06689; EC 2.3.2.23]
* 125199001: ubiquitin-conjugating enzyme E2 28-like [K06689; EC 2.3.2.23]
* 125201024: ubiquitin-conjugating enzyme E2 28-like [K06689; EC 2.3.2.23]
* 125213677: ubiquitin-conjugating enzyme E2-17 kDa-like [K06689; EC 2.3.2.23]
* 125214231: ubiquitin-conjugating enzyme E2-17 kDa-like [K06689; EC 2.3.2.23]
* 125214266: ubiquitin-conjugating enzyme E2-17 kDa isoform X1 [K06689; EC 2.3.2.23]
* 125214932: ubiquitin-conjugating enzyme E2 11 isoform X1 [K06689; EC 2.3.2.23]
* 125223172: ubiquitin-conjugating enzyme E2 10-like [K06689; EC 2.3.2.23]
* 125223508: ubiquitin-conjugating enzyme E2-17 kDa-like [K06689; EC 2.3.2.23]
* 125204190: ubiquitin-conjugating enzyme E2-17 kDa-like [K06689; EC 2.3.2.23]
* 125223716: ubiquitin-conjugating enzyme E2 28-like [K06689; EC 2.3.2.23]
* 125186881: RING-box protein 1a [K03868; EC 2.3.2.32]
* 125192207: RING-box protein 1a-like [K03868; EC 2.3.2.32]
* 125209534: RING-box protein 1a-like [K03868; EC 2.3.2.32]
* 125221930: cullin-1 [K03347]
* 125205068: SKP1-like protein 1A [K03094]
* 125217083: SKP1-like protein 11 [K03094]
* 125218051: SKP1-like protein 1 [K03094]
* 125218623: SKP1-like protein 1A [K03094]
* 125211565: SKP1-like protein 1 [K03094]
* 125220915: SKP1-like protein 11 [K03094]
* 125222717: SKP1-like protein 1A [K03094]
* 125223756: SKP1-like protein 7 isoform X1 [K03094]
